Notch signaling pathway - Numenius arquata (Eurasian curlew)
KEGG pathway narq04330
Organism: Numenius arquata (Eurasian curlew) (Eukaryotes > Animals > Birds > other Neoaves)
Derived from the reference map by orthology, which does not show that the pathway is active here.
Only part of this genome's gene assignments is listed here.
Class: Environmental Information Processing > Signal transduction

Interactions and regulation (reference wiring, genes placed by orthology):
* Key: -> activation, -| inhibition, => induced expression, =| repressed expression, --- binding, -+- dissociation, ..> indirect effect, -/- lost interaction, ... state change.
* LFNG/RFNG/MFNG -> NOTCH1/NOTCH2 (inhibition)
* NOTCH1/NOTCH2 -> DTX4/DTX1/DTX2
* NOTCH1/NOTCH2 is linked to RBPJ/RBPJL via Notch intracellular domain
* RBPJ/RBPJL => HES1 group (HES1, HES4, HES5, 141473925 [HES5]); HEY1/HEYL/HEY2
* RBPJ/RBPJL --- SNW1
* DLL4/DLL1 -> NOTCH1/NOTCH2
* JAG1/JAG2 -> NOTCH1/NOTCH2 (inhibition)
* ADAM17 -> NOTCH1/NOTCH2
* NUMB -| NOTCH1/NOTCH2
* ITCH -| NOTCH1/NOTCH2 (ubiquitination)
* the complex of APH1A + PSEN1/PSEN2 + NCSTN -> NOTCH1/NOTCH2
* EP300 group (EP300, CREBBP, KAT2B, KAT2A) -> RBPJ/RBPJL
* DVL3/DVL1 -| NOTCH1/NOTCH2
* SPEN -| RBPJ/RBPJL
* the complex of HDAC2/HDAC1 + CTBP1/CTBP2/141469774 [CTBP] -| RBPJ/RBPJL
* HES1/HES4 -| RBPJ/RBPJL
* HDAC2/HDAC1 -| RBPJ/RBPJL
* the complex of HDAC2/HDAC1 + NCOR2 -| RBPJ/RBPJL
* ATXN1/ATXN1L -| RBPJ/RBPJL

Genes:
* DVL3 (141468284): segment polarity protein dishevelled [K02353]
* DVL1 (141474062): segment polarity protein dishevelled [K02353]
* NOTCH1 (141473793): Notch 1 [K02599]
* CTBP1 (141464690): C-terminal binding protein [K04496; EC 1.1.1.428]
* 141469774: C-terminal binding protein [K04496; EC 1.1.1.428]
* CTBP2 (141472304): C-terminal binding protein [K04496; EC 1.1.1.428]
* EP300 (141462463): E1A/CREB-binding protein [K04498; EC 2.3.1.48]
* CREBBP (141471790): E1A/CREB-binding protein [K04498; EC 2.3.1.48]
* PSEN1 (141465635): presenilin 1 [K04505; EC 3.4.23.-]
* PSEN2 (141476231): presenilin 2 [K04522; EC 3.4.23.-]
* ITCH (141471022): E3 ubiquitin-protein ligase Itchy [K05632; EC 2.3.2.26]
* LFNG (141471764): fringe [K05948; EC 2.4.1.222]
* RFNG (141472833): fringe [K05948; EC 2.4.1.222]
* MFNG (141479167): fringe [K05948; EC 2.4.1.222]
* DLL4 (141465514): delta [K06051]
* DLL1 (141479486): delta [K06051]
* JAG1 (141466439): jagged-1 [K06052]
* RBPJ (141464302): recombining binding protein suppressor of hairless [K06053]
* RBPJL (141471174): recombining binding protein suppressor of hairless [K06053]
* HES1 (141468381): hairy and enhancer of split 1 [K06054]
* HES4 (141473923): hairy and enhancer of split 1 [K06054]
* HES5 (141473924): transcription factor HES-5 [K06055]
* 141473925: transcription factor HES-5-like [K06055]
* NUMB (141465614): numb [K06057]
* DTX4 (141465642): deltex [K06058; EC 2.3.2.27]
* DTX1 (141472467): deltex [K06058; EC 2.3.2.27]
* DTX2 (141473184): deltex [K06058; EC 2.3.2.27]
* ADAM17 (141468330): disintegrin and metalloproteinase domain-containing protein 17 [K06059; EC 3.4.24.86]
* KAT2B (141466319): histone acetyltransferase [K06062; EC 2.3.1.48]
* KAT2A (141474674): histone acetyltransferase [K06062; EC 2.3.1.48]
* SNW1 (141465174): SNW domain-containing protein 1 [K06063]
* NCOR2 (141472715): nuclear receptor co-repressor 2 [K06065]
* HDAC2 (141466951): histone deacetylase 1/2 [K06067; EC 3.5.1.98]
* HDAC1 (141474135): histone deacetylase 1/2 [K06067; EC 3.5.1.98]
* NCSTN (141475959): nicastrin [K06171]
* APH1A (141477240): gamma-secretase subunit APH-1 [K06172]
* HEY1 (141463139): hairy and enhancer of split related with YRPW motif [K09091]
* HEYL (141474291): hairy and enhancer of split related with YRPW motif [K09091]
* HEY2 (141479424): hairy and enhancer of split related with YRPW motif [K09091]
* NOTCH2 (141467301): Notch 2 [K20994]
* JAG2 (141465426): jagged-2 [K21635]
* ATXN1 (141464042): ataxin-1 [K23616]
* ATXN1L (141471573): ataxin-1 [K23616]
* SPEN (141474006): Msx2-interacting protein [K25100]
